L-proline degradation into L-glutamate in Leptothrix cholodnii SP-6

Class: Amino-acid degradation. Proteins placed by automatic annotation (unreviewed entries).

Sub-pathway: L-glutamate from L-proline
Step 2 of 2: L-glutamate gamma-semialdehyde dehydrogenase (EC 1.2.1.88); proline dehydrogenase (EC 1.5.5.2). Genes: Lcho_1628 (B1XXB4)
  L-glutamate 5-semialdehyde + NAD(+) + H2O = L-glutamate + NADH + 2 H(+) [RHEA:30235]
  L-proline + a quinone = (S)-1-pyrroline-5-carboxylate + a quinol + H(+) [RHEA:23784]
